# Spliceosome - Puccinia triticina (wheat leaf rust)
KEGG pathway ptrc03040
Organism: Puccinia triticina (wheat leaf rust) (Eukaryotes > Fungi > Basidiomycetes > Pucciniomycetes)
Genes are placed on KEGG's reference pathway by orthology. The organism may not use every step.
Class: Genetic Information Processing > Transcription

After transcription, eukaryotic mRNA precursors contain protein-coding exons and noncoding introns. In the following splicing, introns are excised and exons are joined by a macromolecular complex, the spliceosome. The standard spliceosome is made up of five small nuclear ribonucleoproteins (snRNPs), U1, U2, U4, U5, and U6 snRNPs, and several spliceosome-associated proteins (SAPs). Spliceosomes are not a simple stable complex, but a dynamic family of particles that assemble on the mRNA precursor and help fold it into a conformation that allows transesterification to proceed. Various spliceosome forms (e.g. A-, B- and C-complexes) have been identified.

## Genes
* PtA15_1A277: uncharacterized protein [K13095]
* PtA15_12A298: uncharacterized protein [K12836]
* PtA15_2A591: uncharacterized protein [K12837]
* PtA15_17A297: uncharacterized protein [K12811; EC 5.6.2.7]
* PtA15_10A301: uncharacterized protein [K12812; EC 5.6.2.7]
* PtA15_1A641: uncharacterized protein [K12858; EC 5.6.2.7]
* PtA15_1A12: uncharacterized protein [K12854; EC 5.6.2.6]
* PtA15_1A671: uncharacterized protein [K12852]
* PtA15_3A678: uncharacterized protein [K12813; EC 5.6.2.6]
* PtA15_3A222: uncharacterized protein [K28512]
* PtA15_11A621: uncharacterized protein [K28450]
* PtA15_5A529: uncharacterized protein [K28527]
* PtA15_9A171: uncharacterized protein [K12815; EC 5.6.2.6]
* PtA15_4A566: uncharacterized protein [K12816]
* PtA15_3A479: uncharacterized protein [K12817]
* PtA15_7A686: uncharacterized protein [K12819]
* PtA15_13A167: uncharacterized protein [K12818; EC 5.6.2.6]
* PtA15_10A353: uncharacterized protein [K12820; EC 5.6.2.6]
* PtA15_7A275: uncharacterized protein [K11086]
* PtA15_2A128: uncharacterized protein [K11087]
* PtA15_9A588: uncharacterized protein [K11096]
* PtA15_2A342: uncharacterized protein [K11088]
* PtA15_1A311: uncharacterized protein [K11097]
* PtA15_8A295: uncharacterized protein [K11099]
* PtA15_6A435: uncharacterized protein [K11093]
* PtA15_3A650: uncharacterized protein [K11091]
* PtA15_5A923: uncharacterized protein [K11095]
* PtA15_2A667: uncharacterized protein [K12821]
* PtA15_6A876: uncharacterized protein [K12822]
* PtA15_2A850: uncharacterized protein [K12823; EC 5.6.2.7]
* PtA15_2A851: uncharacterized protein [K12823; EC 5.6.2.7]
* PtA15_10A420: uncharacterized protein [K12824]
* PtA15_5A523: uncharacterized protein [K11092]
* PtA15_3A284: uncharacterized protein [K11094]
* PtA15_7A78: uncharacterized protein [K12825]
* PtA15_15A482: uncharacterized protein [K12826]
* PtA15_9A129: uncharacterized protein [K12827]
* PtA15_12A317: uncharacterized protein [K12828]
* PtA15_16A53: uncharacterized protein [K12829]
* PtA15_16A373: uncharacterized protein [K12830]
* PtA15_13A402: uncharacterized protein [K12831]
* PtA15_7A303: uncharacterized protein [K12831]
* PtA15_18A51: uncharacterized protein [K12832]
* PtA15_1A284: uncharacterized protein [K12833]
* PtA15_4A9: uncharacterized protein [K12834]
* PtA15_4A341: uncharacterized protein [K12839]
* PtA15_6A894: uncharacterized protein [K12840]
* PtA15_12A177: uncharacterized protein [K12842]
* PtA15_7A521: uncharacterized protein [K12621]
* PtA15_8A619: uncharacterized protein [K12622]
* PtA15_2A175: uncharacterized protein [K12623]
* PtA15_16A394: uncharacterized protein [K12624]
* PtA15_14A308: uncharacterized protein [K12625]
* PtA15_1A167: uncharacterized protein [K12625]
* PtA15_12A311: uncharacterized protein [K12626]
* PtA15_5A307: uncharacterized protein [K12843]
* PtA15_3A779: uncharacterized protein [K12662]
* PtA15_1A418: uncharacterized protein [K09567; EC 5.2.1.8]
* PtA15_18A269: uncharacterized protein [K12844]
* PtA15_14A149: uncharacterized protein [K12845]
* PtA15_18A132: uncharacterized protein [K12855]
* PtA15_1A547: uncharacterized protein [K12856]
* PtA15_5A224: uncharacterized protein [K12857]
* PtA15_11A26: uncharacterized protein [K12859]
* PtA15_5A213: uncharacterized protein [K12847]
* PtA15_18A274: uncharacterized protein [K11984]
* PtA15_9A622: uncharacterized protein [K12848]
* PtA15_11A615: uncharacterized protein [K12849]
* PtA15_1A1008: uncharacterized protein [K12849]
* PtA15_5A337: uncharacterized protein [K10599; EC 2.3.2.27]
* PtA15_12A575: uncharacterized protein [K12860]
* PtA15_1A129: uncharacterized protein [K12861]
* PtA15_10A50: uncharacterized protein [K12862]
* PtA15_10A45: uncharacterized protein [K12863]
* PtA15_4A24: uncharacterized protein [K12864]
* PtA15_5A572: uncharacterized protein [K03283]
* PtA15_7A779: uncharacterized protein [K03283]
* PtA15_17A56: uncharacterized protein [K06063]
* PtA15_8A90: uncharacterized protein [K06063]
* PtA15_16A168: uncharacterized protein [K12867]
* PtA15_16A37: uncharacterized protein [K12868]
* PtA15_6A272: uncharacterized protein [K12869]
* PtA15_6A286: uncharacterized protein [K12870]
* PtA15_11A122: uncharacterized protein [K12733; EC 5.2.1.8]
* PtA15_16A35: uncharacterized protein [K12871]
* PtA15_7A296: uncharacterized protein [K12872]
* PtA15_13A480: uncharacterized protein [K12873]
* PtA15_13A77: uncharacterized protein [K13106]
* PtA15_6A409: uncharacterized protein [K13107]
* PtA15_9A344: uncharacterized protein [K13108]
* PtA15_4A5: uncharacterized protein [K13025; EC 5.6.2.7]
* PtA15_6A125: uncharacterized protein [K12876]
* PtA15_11A476: uncharacterized protein [K12877]
* PtA15_13A479: uncharacterized protein [K12878]
* PtA15_18A5: uncharacterized protein [K12879]
* PtA15_10A293: uncharacterized protein [K12880]
* PtA15_10A76: uncharacterized protein [K12881]
* PtA15_1A85: uncharacterized protein [K13174]
* PtA15_15A289: uncharacterized protein [K12882]
* PtA15_10A583: uncharacterized protein [K12883]
* PtA15_13A203: uncharacterized protein [K12893]
* PtA15_1A916: uncharacterized protein [K12897]
* PtA15_5A510: uncharacterized protein [K12897]
